Organism: Jeotgalibacillus campisalis. Proteins placed by automatic annotation (unreviewed entries).

Sub-pathway: IMP from 5-formamido-1-(5-phospho-D-ribosyl)imidazole-4-carboxamide
Step 1 of 1: IMP cyclohydrolase (EC 3.5.4.10); phosphoribosylaminoimidazolecarboxamide formyltransferase (EC 2.1.2.3). Genes: purH (KR50_23250, A0A0C2VSR4)
  IMP + H2O = 5-formamido-1-(5-phospho-D-ribosyl)imidazole-4-carboxamide [RHEA:18445]
  (6R)-10-formyltetrahydrofolate + 5-amino-1-(5-phospho-beta-D-ribosyl)imidazole-4-carboxamide = 5-formamido-1-(5-phospho-D-ribosyl)imidazole-4-carboxamide + (6S)-5,6,7,8-tetrahydrofolate [RHEA:22192]

Sub-pathway: N(1)-(5-phospho-D-ribosyl)glycinamide from 5-phospho-alpha-D-ribose 1-diphosphate
Step 1 of 2: amidophosphoribosyltransferase (EC 2.4.2.14). Genes: purF (KR50_23220, A0A0C2R9N1)
  5-phospho-beta-D-ribosylamine + L-glutamate + diphosphate = 5-phospho-alpha-D-ribose 1-diphosphate + L-glutamine + H2O [RHEA:14905]
Step 2 of 2: phosphoribosylamine--glycine ligase (EC 6.3.4.13). Genes: purD (KR50_23260, A0A0C2RYZ9)
  5-phospho-beta-D-ribosylamine + glycine + ATP = N(1)-(5-phospho-beta-D-ribosyl)glycinamide + ADP + phosphate + H(+) [RHEA:17453]

Sub-pathway: N(2)-formyl-N(1)-(5-phospho-D-ribosyl)glycinamide from N(1)-(5-phospho-D-ribosyl)glycinamide (10-formyl THF route)
Step 1 of 1: phosphoribosylglycinamide formyltransferase 1 (EC 2.1.2.2). Genes: purN (KR50_23240, A0A0C2VDL9)
  N(1)-(5-phospho-beta-D-ribosyl)glycinamide + (6R)-10-formyltetrahydrofolate = N(2)-formyl-N(1)-(5-phospho-beta-D-ribosyl)glycinamide + (6S)-5,6,7,8-tetrahydrofolate + H(+) [RHEA:15053]

Sub-pathway: 5-amino-1-(5-phospho-D-ribosyl)imidazole from N(2)-formyl-N(1)-(5-phospho-D-ribosyl)glycinamide
Step 1 of 2: phosphoribosylformylglycinamidine synthase (EC 6.3.5.3). Genes: purL (KR50_23210, A0A0C2RYZ4), purS (KR50_23190, A0A0C2VDK9)
  N(2)-formyl-N(1)-(5-phospho-beta-D-ribosyl)glycinamide + L-glutamine + ATP + H2O = 2-formamido-N(1)-(5-O-phospho-beta-D-ribosyl)acetamidine + L-glutamate + ADP + phosphate + H(+) [RHEA:17129]
Step 1 of 2: phosphoribosylformylglycinamidine synthase (EC 6.3.5.3); glutaminase (EC 3.5.1.2). Genes: purQ (KR50_23200, A0A0C2VSR2)
  N(2)-formyl-N(1)-(5-phospho-beta-D-ribosyl)glycinamide + L-glutamine + ATP + H2O = 2-formamido-N(1)-(5-O-phospho-beta-D-ribosyl)acetamidine + L-glutamate + ADP + phosphate + H(+) [RHEA:17129]
  L-glutamine + H2O = L-glutamate + NH4(+) [RHEA:15889]
Step 2 of 2: phosphoribosylformylglycinamidine cyclo-ligase (EC 6.3.3.1). Genes: purM (KR50_23230, A0A0C2VRF2)
  2-formamido-N(1)-(5-O-phospho-beta-D-ribosyl)acetamidine + ATP = 5-amino-1-(5-phospho-beta-D-ribosyl)imidazole + ADP + phosphate + H(+) [RHEA:23032]

Sub-pathway: 5-amino-1-(5-phospho-D-ribosyl)imidazole-4-carboxylate from 5-amino-1-(5-phospho-D-ribosyl)imidazole (N5-CAIR route)
Step 1 of 2: 5-(carboxyamino)imidazole ribonucleotide synthase (EC 6.3.4.18). Genes: purK (KR50_23160, A0A0C2RYY6)
  5-amino-1-(5-phospho-beta-D-ribosyl)imidazole + hydrogencarbonate + ATP = 5-carboxyamino-1-(5-phospho-D-ribosyl)imidazole + ADP + phosphate + 2 H(+) [RHEA:19317]
Step 2 of 2: 5-(carboxyamino)imidazole ribonucleotide mutase (EC 5.4.99.18). Genes: purE (KR50_23150, A0A0C2VSQ4)
  5-carboxyamino-1-(5-phospho-D-ribosyl)imidazole + H(+) = 5-amino-1-(5-phospho-D-ribosyl)imidazole-4-carboxylate [RHEA:13193]

Sub-pathway: 5-amino-1-(5-phospho-D-ribosyl)imidazole-4-carboxamide from 5-amino-1-(5-phospho-D-ribosyl)imidazole-4-carboxylate
Step 1 of 2: phosphoribosylaminoimidazolesuccinocarboxamide synthase (EC 6.3.2.6). Genes: purC (KR50_23180, A0A0C2VRE3)
  5-amino-1-(5-phospho-D-ribosyl)imidazole-4-carboxylate + L-aspartate + ATP = (2S)-2-[5-amino-1-(5-phospho-beta-D-ribosyl)imidazole-4-carboxamido]succinate + ADP + phosphate + 2 H(+) [RHEA:22628]
Step 2 of 2: adenylosuccinate lyase (EC 4.3.2.2). Genes: KR50_23170 (A0A0C2R9M3)
  N(6)-(1,2-dicarboxyethyl)-AMP = fumarate + AMP [RHEA:16853]
  (2S)-2-[5-amino-1-(5-phospho-beta-D-ribosyl)imidazole-4-carboxamido]succinate = 5-amino-1-(5-phospho-beta-D-ribosyl)imidazole-4-carboxamide + fumarate [RHEA:23920]

Sub-pathway: formate from 10-formyl-5,6,7,8-tetrahydrofolate
Step 1 of 1: formyltetrahydrofolate deformylase (EC 3.5.1.10). Genes: purU (KR50_02920, A0A0C2WA88)
  (6R)-10-formyltetrahydrofolate + H2O = (6S)-5,6,7,8-tetrahydrofolate + formate + H(+) [RHEA:19833]

Pathway: IMP biosynthesis via de novo pathway (purine metabolism) in Jeotgalibacillus campisalis.
